L-leucine biosynthesis in Halothermothrix orenii H 168

Class: Amino-acid biosynthesis. Proteins placed by automatic annotation (unreviewed entries).

Sub-pathway: L-leucine from 3-methyl-2-oxobutanoate
Step 4 of 4: branched-chain-amino-acid transaminase (EC 2.6.1.42). Genes: ilvE (Hore_10810, B8CX16)
  L-valine + 2-oxoglutarate = 3-methyl-2-oxobutanoate + L-glutamate [RHEA:24813]
  L-leucine + 2-oxoglutarate = 4-methyl-2-oxopentanoate + L-glutamate [RHEA:18321]
  L-isoleucine + 2-oxoglutarate = (S)-3-methyl-2-oxopentanoate + L-glutamate [RHEA:24801]
